Carbon fixation pathways in prokaryotes - Nitrosopumilus oxyclinae
KEGG pathway nox00720
Organism: Nitrosopumilus oxyclinae (Prokaryotes > Archaea > Nitrososphaerota > Nitrosopumilus)
Projected from a reference pathway through KEGG orthologs, so not all of it need apply to this organism.
Class: Metabolism > Energy metabolism

Carbon fixation is an important pathway for autotrophs living in various environments. Plants and cyanobacteria fix CO2 as organic compounds using solar energy mainly by the reductive pentose phosphate cycle (also called Calvin cycle, Calvin-Benson cycle, or Calvin-Benson-Bassham cycle). There are, at least, five additional carbon fixation pathways known to exist in autotrophic bacteria and archaea, which differ in reducing compounds, energy source, and oxygen sensitivity of enzymes. (i) The reductive citric acid cycle (Arnon-Buchanan cycle) is found in microaerophiles and anaerobes, such as green sulfur bacteria. In one complete turn of this cycle, four molecules of CO2 are fixed by the enzymes that are sensitive to oxygen, resulting in the production of one molecule of oxaloacetate, which is itself an intermediate of the cycle. (ii) The reductive acetyl-CoA pathway (Wood-Ljungdahl pathway) is found in strictly anaerobic bacteria and archaea (Proteobacteria, Planctomycetes, Spirochaetes, and Euryarchaeota), some of which are methane-forming. A bifunctional enzyme, carbon monoxide dehydrogenase/acetyl-CoA synthase, catalyzes the reactions from CO2 to CO and from CO2 to a methyl group, and then to generate acetyl-CoA. (iii) The 3-hydroxypropionate bicycle is found in some green non-sulphur bacteria of the family Chloroflexaceae. In one complete turn of this bicycle, three molecules of bicarbonate are converted into one molecule of pyruvate. In addition, this bicycle provides the secondary benefit of useful intermediates for biosynthesis: acetyl-CoA, glyoxylate, and succinyl-CoA. (iv) The hydroxypropionate-hydroxybutyrate cycle is found in aerobic Crenarchaeota, Acidianus, Metallosphaera, and Sulfolobales. Some of the intermediates and the carboxylation reactions are the same as in the 3-hydroxypropionate bicycle. One complete turn of this cycle generates two molecules of acetyl-CoA, one of which is reutilized in the the cycle and the other is removed for cell material biosynthesis. (v) The dicarboxylate-hydroxybutyrate cycle was named after its intermediates: succinate (a kind of dicarboxylate) and hydroxybutyrate. This cycle has been found only in Ignicoccus hospitals, a strictly anaerobic hyperthermophilic archaea. Recent genome study suggests that this cycle may exist in Desulfurococcales (to which Ignicoccus belongs) and Thermoproteales (a taxon close to the origin of archaea). The first half of the cycle, from acetyl-CoA to succinate-CoA, corresponds to the reductive citric acid cycle and the latter half of the cycle, from succinate-CoA to two molecules of acetyl-CoA, corresponds to the hydroxypropionate-hydroxybutyrate cycle.

Reductive citrate cycle (Arnon-Buchanan cycle) (module M00173, partly present):
1. Acetyl-CoA => Pyruvate. 2 Reduced ferredoxin + Acetyl-CoA + CO2 + 2 H+ <=> 2 Oxidized ferredoxin + Pyruvate + CoA (R01196, EC 1.2.7.11). Catalysed by 2-oxoglutarate/2-oxoacid ferredoxin oxidoreductase subunit alpha: C5F49_02180; 2-oxoglutarate/2-oxoacid ferredoxin oxidoreductase subunit beta: C5F49_02185.
2. Pyruvate => Phosphoenolpyruvate. ATP + Pyruvate + Orthophosphate <=> AMP + Phosphoenolpyruvate + Diphosphate (R00206, EC 2.7.9.1). Catalysed by pyruvate, orthophosphate dikinase: C5F49_03785.
3. Phosphoenolpyruvate => Oxaloacetate. Reaction R00345. No gene is listed for this step.
4. Oxaloacetate => (S)-Malate. (S)-Malate + NAD+ <=> Oxaloacetate + NADH + H+ (R00342, EC 1.1.1.37). Catalysed by malate dehydrogenase: C5F49_01790.
5. (S)-Malate <=> Fumarate. Reaction R01082. No gene is listed for this step.
6. Fumarate <=> Succinate. Quinone + Succinate <=> Hydroquinone + Fumarate (R02164, EC 1.3.5.1). Catalysed by succinate dehydrogenase flavoprotein subunit: C5F49_01370; succinate dehydrogenase iron-sulfur subunit: C5F49_01385; succinate dehydrogenase cytochrome b subunit: C5F49_01375; succinate dehydrogenase membrane anchor subunit: C5F49_01380.
7. Succinate => Succinyl-CoA. ATP + Succinate + CoA <=> ADP + Orthophosphate + Succinyl-CoA (R00405, EC 6.2.1.5). Catalysed by succinyl-CoA synthetase alpha subunit: C5F49_06375; succinyl-CoA synthetase beta subunit: C5F49_06370.
8. Succinyl-CoA => 2-Oxoglutarate. 2 Reduced ferredoxin + Succinyl-CoA + CO2 + 2 H+ <=> 2 Oxidized ferredoxin + 2-Oxoglutarate + CoA (R01197, EC 1.2.7.11, 1.2.7.3). Catalysed by 2-oxoglutarate/2-oxoacid ferredoxin oxidoreductase subunit alpha: C5F49_02180; 2-oxoglutarate/2-oxoacid ferredoxin oxidoreductase subunit beta: C5F49_02185.
9. 2-Oxoglutarate => Isocitrate. Reaction R00267. No gene is listed for this step.
10. Isocitrate => cis-Aconitate. Isocitrate <=> cis-Aconitate + H2O (R01900, EC 4.2.1.3). Catalysed by aconitate hydratase A / 2-methylisocitrate dehydratase: C5F49_07630.
11. cis-Aconitate => Citrate. Citrate <=> cis-Aconitate + H2O (R01325, EC 4.2.1.3). Catalysed by aconitate hydratase A / 2-methylisocitrate dehydratase: C5F49_07630.
12. Citrate => (3S)-Citryl-CoA. Reaction R01322. No gene is listed for this step.
13. (3S)-Citryl-CoA => Oxaloacetate + Acetyl-CoA. Reaction R00354. No gene is listed for this step.

Further reactions:
* Acetyl-CoA => Malonyl-CoA. ATP + Acetyl-CoA + HCO3- <=> ADP + Orthophosphate + Malonyl-CoA (R00742, EC 6.4.1.2). Catalysed by acetyl-CoA/propionyl-CoA carboxylase: C5F49_01455; acetyl-CoA/propionyl-CoA carboxylase: C5F49_01450; biotin carboxyl carrier protein: C5F49_01460.
* 3-Oxopropanoate => 3-Hydroxypropanoate. 3-Hydroxypropanoate + NADP+ <=> 3-Oxopropanoate + NADPH + H+ (R09289, EC 1.1.1.-). Catalysed by malonic semialdehyde reductase: C5F49_06305.
* 3-Hydroxypropionyl-CoA => Propenoyl-CoA. 3-Hydroxypropionyl-CoA <=> Propenoyl-CoA + H2O (R03045, EC 4.2.1.116). Catalysed by 3-hydroxypropionyl-coenzyme A dehydratase: C5F49_07025.
* Propanoyl-CoA => (S)-Methylmalonyl-CoA. ATP + Propanoyl-CoA + HCO3- <=> ADP + Orthophosphate + (S)-Methylmalonyl-CoA (R01859, EC 6.4.1.3). Catalysed by acetyl-CoA/propionyl-CoA carboxylase: C5F49_01455; acetyl-CoA/propionyl-CoA carboxylase: C5F49_01450; biotin carboxyl carrier protein: C5F49_01460.
* (S)-Methylmalonyl-CoA => (R)-Methylmalonyl-CoA. (R)-Methylmalonyl-CoA <=> (S)-Methylmalonyl-CoA (R02765, EC 5.1.99.1). Catalysed by methylmalonyl-CoA/ethylmalonyl-CoA epimerase: mce (C5F49_03770).
* (R)-Methylmalonyl-CoA <=> Succinyl-CoA (R00833, EC 5.4.99.2). Catalysed by methylmalonyl-CoA mutase, N-terminal domain: C5F49_03760; methylmalonyl-CoA mutase, C-terminal domain: C5F49_03720.
* 4-Hydroxybutyryl-CoA => Crotonoyl-CoA. 4-Hydroxybutyryl-CoA <=> Crotonoyl-CoA + H2O (R10782, EC 4.2.1.120). Catalysed by 4-hydroxybutyryl-CoA dehydratase / vinylacetyl-CoA-Delta-isomerase: C5F49_01000.
* Crotonoyl-CoA => (S)-3-Hydroxybutanoyl-CoA. (S)-3-Hydroxybutanoyl-CoA <=> Crotonoyl-CoA + H2O (R03026, EC 4.2.1.17). Catalysed by enoyl-CoA hydratase / 3-hydroxyacyl-CoA dehydrogenase: C5F49_03460.
* (S)-3-Hydroxybutanoyl-CoA => Acetoacetyl-CoA. (S)-3-Hydroxybutanoyl-CoA + NAD+ <=> Acetoacetyl-CoA + NADH + H+ (R01975, EC 1.1.1.35). Catalysed by enoyl-CoA hydratase / 3-hydroxyacyl-CoA dehydrogenase: C5F49_03460.
* Acetoacetyl-CoA => Acetyl-CoA. 2 Acetyl-CoA <=> CoA + Acetoacetyl-CoA (R00238, EC 2.3.1.9). Catalysed by acetyl-CoA C-acetyltransferase: C5F49_04570, C5F49_08435.
* 10-Formyltetrahydrofolate => 5,10-Methenyltetrahydrofolate. 5,10-Methenyltetrahydrofolate + H2O <=> 10-Formyltetrahydrofolate + H+ (R01655, EC 3.5.4.9). Catalysed by methylenetetrahydrofolate dehydrogenase (NADP+) / methenyltetrahydrofolate cyclohydrolase: C5F49_06340.
* 5,10-Methenyltetrahydrofolate => 5,10-Methylenetetrahydrofolate. 5,10-Methylenetetrahydrofolate + NADP+ <=> 5,10-Methenyltetrahydrofolate + NADPH (R01220, EC 1.5.1.5). Catalysed by methylenetetrahydrofolate dehydrogenase (NADP+) / methenyltetrahydrofolate cyclohydrolase: C5F49_06340.
* 3-Hydroxypropanoate => 3-Hydroxypropionyl-CoA. 3-Hydroxypropionyl-CoA + Orthophosphate + ADP <=> 3-Hydroxypropanoate + CoA + ATP (R03157, EC 6.2.1.-). Catalysed by 3-hydroxypropionyl-CoA synthetase (ADP-forming): C5F49_07030.
* 4-Hydroxybutanoic acid => 4-Hydroxybutyryl-CoA. 4-Hydroxybutanoic acid + ATP + CoA <=> 4-Hydroxybutyryl-CoA + ADP + Orthophosphate (R10758, EC 6.2.1.56). Catalysed by 4-hydroxybutyrate---CoA ligase (ADP-forming): C5F49_00995.
* Acetate => Acetyl-CoA. ATP + Acetate + CoA <=> AMP + Diphosphate + Acetyl-CoA (R00235, EC 6.2.1.1). Catalysed by acetyl-CoA synthetase: C5F49_04345, acs (C5F49_05430).
